Molybdopterin biosynthesis in Brachyspira hyodysenteriae ATCC 27164

Class: Cofactor biosynthesis. Proteins placed by automatic annotation (unreviewed entries).

Member: molybdopterin adenylyltransferase (EC 2.7.7.75). Genes: BHYOB78_00365 (A0A3B6W5Q1)
  molybdopterin + ATP + H(+) = adenylyl-molybdopterin + diphosphate [RHEA:31331]
Member: molybdopterin molybdotransferase (EC 2.10.1.1). Genes: BHYOB78_00380 (A0A3B6VPJ4)
  adenylyl-molybdopterin + molybdate = Mo-molybdopterin + AMP + H(+) [RHEA:35047]
Other members. Genes: BHYOB78_00390 (A0A3B6VV73)
